Methylglyoxal degradation in Sphingomonas edaphi

Class: Secondary metabolite metabolism. Proteins placed by automatic annotation (unreviewed entries).

Sub-pathway: (R)-lactate from methylglyoxal
Step 2 of 2: hydroxyacylglutathione hydrolase (EC 3.1.2.6). Genes: gloB (D3M59_05475, A0A418Q3B1)
  an S-(2-hydroxyacyl)glutathione + H2O = a 2-hydroxy carboxylate + glutathione + H(+) [RHEA:21864]
